Base excision repair - Neisseria gonorrhoeae NCCP11945
KEGG pathway ngk03410
Organism: Neisseria gonorrhoeae NCCP11945 (Prokaryotes > Bacteria > Betaproteobacteria > Neisseria)
Derived from the reference map by orthology, which does not show that the pathway is active here.
Class: Genetic Information Processing > Replication and repair

Genes
  NGK_0185: putative endonuclease III [K10773; EC 3.2.2.-, 4.2.99.18]
  NGK_1026: uracil-DNA glycosylase [K03648; EC 3.2.2.27]
  NGK_1180: putative adenine glycosylase [K03575; EC 3.2.2.31]
  NGK_1306: formamidopyrimidine-DNA glycosylase [K10563; EC 3.2.2.23, 4.2.99.18]
  NGK_1546: putative DNA-3-methyladenineglycosylase I [K01246; EC 3.2.2.20]
  NGK_0038: Conserved hypothetical protein [K21929; EC 3.2.2.27]
  NGK_2246: putative exodeoxyribonuclease [K01142; EC 3.1.11.2]
  NGK_1854: putative exodeoxyribonuclease III [K01142; EC 3.1.11.2]
  NGK_2570: PolA [K02335; EC 2.7.7.7]
  NGK_0580: RecJ [K07462; EC 3.1.-.-]
  NGK_0369: putative DNA ligase [K01972; EC 6.5.1.2]
